A KEGG organism pathway
Organism: Mya arenaria (softshell) (Eukaryotes > Animals > other Protostomes > Mollusks)
Derived from the reference map by orthology, which does not show that the pathway is active here.
Only part of this genome's gene assignments is listed here.

[Interactions and regulation (reference wiring, genes placed by orthology)]
Key: -> activation, -| inhibition, => induced expression, =| repressed expression, --- binding, -+- dissociation, ..> indirect effect, -/- lost interaction, ... state change.
128240675 [RAB5B] --- 128227630 [PIK3C3]
128227480 [DYNC2H]/128234281 [DYNC1I] --- the complex of 128205959 [TUBA] group (128205959 [TUBA], 128216942 [TUBA], 128217010 [TUBA], 128227775 [TUBA], 128241814 [TUBA]) + 128218904 [TUBB] group (128218904 [TUBB], 128219607 [TUBB], 128220492 [TUBB], 128242794 [TUBB])
128205959 [TUBA] group --- 128218904 [TUBB] group

[Genes]
128227630: phosphatidylinositol 3-kinase [K00914; EC 2.7.1.137]
128225829: alkaline phosphatase-like [K01077; EC 3.1.3.1]
128244535: alkaline phosphatase, tissue-nonspecific isozyme-like [K01077; EC 3.1.3.1]
128234177: procathepsin L-like [K01365; EC 3.4.22.15]
128237461: procathepsin L-like [K01365; EC 3.4.22.15]
128217606: procathepsin L-like [K01371; EC 3.4.22.38]
128232590: cathepsin D [K01379; EC 3.4.23.5]
128234673: V-type H+-transporting ATPase subunit A [K02145; EC 7.1.2.2]
128242750: V-type H+-transporting ATPase subunit d [K02146]
128211594: V-type H+-transporting ATPase subunit B [K02147]
128232495: V-type H+-transporting ATPase subunit C [K02148]
128208066: V-type H+-transporting ATPase subunit D [K02149]
128238305: V-type proton ATPase subunit E-like [K02150]
128234171: V-type H+-transporting ATPase subunit F [K02151]
128223905: V-type H+-transporting ATPase subunit G [K02152]
128210342: V-type H+-transporting ATPase subunit e [K02153]
128228121: V-type H+-transporting ATPase 16kDa proteolipid subunit [K02155]
128222877: phosphatidylinositol 3-kinase regulatory subunit gamma-like [K02649]
128214963: V-type H+-transporting ATPase 21kDa proteolipid subunit [K03661]
128206985: ras-related C3 botulinum toxin substrate 1-like [K04392]
128208885: ras-related C3 botulinum toxin substrate 1-like [K04392]
128208891: ras-related protein Rac1-like isoform X1 [K04392]
128210915: ras-related C3 botulinum toxin substrate 1 [K04392]
128214326: ras-related protein ced-10-like [K04392]
128211361: dynactin 1 [K04648]
128228698: cartilage oligomeric matrix protein-like [K04659]
128214096: actin, cytoplasmic-like [K05692]
128227213: actin-5-like [K05692]
128230836: actin-5-like [K05692]
128232290: integrin beta 1 [K05719]
128213363: spleen tyrosine kinase [K05855; EC 2.7.10.2]
128219098: lysosome-associated membrane glycoprotein 2-like [K06528]
128205959: tubulin alpha-1A chain [K07374]
128216942: tubulin alpha-1A chain-like [K07374]
128217010: tubulin alpha-1A chain-like [K07374]
128227775: tubulin alpha-3 chain-like [K07374]
128241814: tubulin alpha-3 chain-like [K07374]
128218904: tubulin beta-4B chain-like [K07375]
128219607: tubulin beta chain-like [K07375]
128220492: tubulin beta chain-like [K07375]
128242794: tubulin beta-4B chain-like [K07375]
128240796: Ras-related protein Rab-27A [K07885]
128240675: Ras-related protein Rab-5B [K07888]
128227979: calnexin [K08054]
128214293: calreticulin [K08057]
128203388: phosphoinositide-3-kinase, regulatory subunit 4 [K08333; EC 2.7.11.1]
128241901: beclin [K08334]
128242775: ubiquitin-like protein ATG12 [K08336]
128217416: ubiquitin-like modifier-activating enzyme ATG7 [K08337]
128236438: autophagy-related protein 5 [K08339]
128220710: ubiquitin-like-conjugating enzyme ATG3 [K08343]
128211748: syntaxin 18 [K08492]
128227824: vesicle-associated membrane protein 7 [K08515]
128222871: vesicle transport protein SEC22 [K08517]
128240833: protein transport protein SEC61 subunit beta [K09481]
128217111: C-type lectin domain family 7 member A [K10074]
128229089: cation-dependent mannose-6-phosphate receptor-like [K10089]
128234764: toll-like receptor 4 [K10159]
128227355: toll-like receptor 6 [K10169]
128227480: dynein cytoplasmic 2 heavy chain [K10414]
128234281: dynein cytoplasmic 1 intermediate chain [K10415]
128207289: dynein light chain 2, cytoplasmic-like [K10418]
128229892: dynein light chain 2, cytoplasmic [K10418]
128230094: dynein light chain 2, cytoplasmic-like [K10418]
128235343: dynein light chain LC6, flagellar outer arm-like [K10418]
128244709: dynein light chain roadblock-type [K10419]
128237334: dynein light chain Tctex-type 1/3 [K10420]
128239431: dynactin 2 [K10424]
128229364: dynactin 3 [K10425]
128207120: dynactin 4 [K10426]
128246947: dynactin subunit 5-like [K10427]
128209201: microtubule-associated protein 1 light chain [K10435]
128222483: aminopeptidase N-like isoform X1 [K11140; EC 3.4.11.2]
128220213: hepatocyte growth factor-regulated tyrosine kinase substrate [K12182]
128217272: lysozyme C-1-like [K13915; EC 3.2.1.17]
128207224: actin-related protein 10 [K16576]
128228611: run domain Beclin-1 interacting and cysteine-rich containing protein [K19330]
128232221: Rab5 GDP/GTP exchange factor [K20131]
128206426: oxysterol-binding protein-related protein 1-like [K20174]
128228678: vacuolar protein sorting-associated protein 11 [K20179]
128234870: vacuolar protein sorting-associated protein 16 [K20180]
128232825: vacuolar protein sorting-associated protein 18 [K20181]
128231578: vacuolar protein sorting-associated protein 33A [K20182]
128207398: vam6/Vps39-like protein [K20183]
128232448: vacuolar protein sorting-associated protein 41 [K20184]
128217127: vacuolar fusion protein MON1 [K20195]
128220769: UV radiation resistance-associated gene protein [K21249]
128231356: voltage-gated hydrogen channel 1 [K22644]
128241474: vacuolar fusion protein CCZ1, animal type [K27045]
128223833: GTPase-activating protein and VPS9 domain-containing protein 1 [K27566]

Name of this pathway: Phagosome - Mya arenaria (softshell)
KEGG pathway maea04145
Class: Cellular Processes > Transport and catabolism

Phagocytosis is the process of taking in relatively large particles by a cell, and is a central mechanism in the tissue remodeling, inflammation, and defense against infectious agents. A phagosome is formed when the specific receptors on the phagocyte surface recognize ligands on the particle surface. After formation, nascent phagosomes progressively acquire digestive characteristics. This maturation of phagosomes involves regulated interaction with the other membrane organelles, including recycling endosomes, late endosomes and lysosomes. The fusion of phagosomes and lysosomes releases toxic products that kill most bacteria and degrade them into fragments. However, some bacteria have strategies to escape the bactericidal mechanisms associated with phagocytosis and survive within host phagocytes.
